A KEGG organism pathway
Organism: Breznakiella homolactica (Prokaryotes > Bacteria > Spirochaetota > Breznakiella)
The steps and any description are KEGG's general ones. This genome's genes are matched to them by orthology.

## Reaction sequence 1
Step 1: Tetrahydrofolate <=> 5,10-Methylenetetrahydrofolate. 5,10-Methylenetetrahydrofolate + Glycine + H2O <=> Tetrahydrofolate + L-Serine (R00945, EC 2.1.2.1). Catalysed by glycine hydroxymethyltransferase: JFL75_02985.
Step 2: 5,10-Methylenetetrahydrofolate <=> 5,10-Methenyltetrahydrofolate. 5,10-Methylenetetrahydrofolate + NADP+ <=> 5,10-Methenyltetrahydrofolate + NADPH (R01220, EC 1.5.1.5). Catalysed by methylenetetrahydrofolate dehydrogenase (NADP+) / methenyltetrahydrofolate cyclohydrolase / formyltetrahydrofolate synthetase: JFL75_20320; methylenetetrahydrofolate dehydrogenase (NADP+) / methenyltetrahydrofolate cyclohydrolase: JFL75_11330.
Step 3: 5,10-Methenyltetrahydrofolate <=> 10-Formyltetrahydrofolate. 5,10-Methenyltetrahydrofolate + H2O <=> 10-Formyltetrahydrofolate + H+ (R01655, EC 3.5.4.9). Catalysed by methylenetetrahydrofolate dehydrogenase (NADP+) / methenyltetrahydrofolate cyclohydrolase / formyltetrahydrofolate synthetase: JFL75_20320; methylenetetrahydrofolate dehydrogenase (NADP+) / methenyltetrahydrofolate cyclohydrolase: JFL75_11330.
Step 4: 10-Formyltetrahydrofolate <=> Tetrahydrofolate. Tetrahydrofolate + Formate + ATP <=> ADP + Orthophosphate + 10-Formyltetrahydrofolate (R00943, EC 6.3.4.3). Catalysed by methylenetetrahydrofolate dehydrogenase (NADP+) / methenyltetrahydrofolate cyclohydrolase / formyltetrahydrofolate synthetase: JFL75_20320.

## Further reactions
  5-Methyltetrahydrofolate <=> Tetrahydrofolate. 5-Methyltetrahydrofolate + L-Homocysteine <=> Tetrahydrofolate + L-Methionine (R00946, EC 2.1.1.13). Catalysed by 5-methyltetrahydrofolate--homocysteine methyltransferase: metH (JFL75_05000).
  Tetrahydrofolate <=> 5,10-Methylenetetrahydrofolate. [Protein]-S8-aminomethyldihydrolipoyllysine + Tetrahydrofolate <=> Dihydrolipoylprotein + 5,10-Methylenetetrahydrofolate + Ammonia (R04125, EC 2.1.2.10). Catalysed by glycine cleavage system T protein (aminomethyltransferase): gcvT (JFL75_08565).
  5,10-Methylenetetrahydrofolate <=> Tetrahydrofolate. 5,10-Methylenetetrahydrofolate + dUMP + NADPH + H+ <=> Tetrahydrofolate + dTMP + NADP+ (R06613, EC 2.1.1.148). Catalysed by thymidylate synthase (FAD): thyX (JFL75_00930).
  5,10-Methenyltetrahydrofolate => Folinic acid. Folinic acid <=> 5,10-Methenyltetrahydrofolate + H2O (R02300, EC 2.1.2.10). Catalysed by glycine cleavage system T protein (aminomethyltransferase): gcvT.
  Folinic acid => 5,10-Methenyltetrahydrofolate. ATP + Folinic acid + H+ <=> ADP + Orthophosphate + 5,10-Methenyltetrahydrofolate (R02301, EC 6.3.3.2). Catalysed by 5-formyltetrahydrofolate cyclo-ligase: JFL75_09330.
  5,10-Methenyltetrahydrofolate => Tetrahydrofolate. 5'-Phosphoribosylglycinamide + 5,10-Methenyltetrahydrofolate + H2O <=> 5'-Phosphoribosyl-N-formylglycinamide + Tetrahydrofolate (R04326, EC 2.1.2.2). Catalysed by phosphoribosylglycinamide formyltransferase 1: JFL75_02675, purN (JFL75_06535).
  10-Formyltetrahydrofolate => Tetrahydrofolate. L-Methionyl-tRNA + 10-Formyltetrahydrofolate <=> Tetrahydrofolate + N-Formylmethionyl-tRNA (R03940, EC 2.1.2.9). Catalysed by methionyl-tRNA formyltransferase: fmt (JFL75_18705).
  10-Formyltetrahydrofolate <=> Tetrahydrofolate. 10-Formyltetrahydrofolate + 5'-Phosphoribosylglycinamide <=> Tetrahydrofolate + 5'-Phosphoribosyl-N-formylglycinamide (R04325, EC 2.1.2.2). Catalysed by phosphoribosylglycinamide formyltransferase 1: JFL75_02675, purN.
  10-Formyltetrahydrofolate <=> Tetrahydrofolate. 10-Formyltetrahydrofolate + 1-(5'-Phosphoribosyl)-5-amino-4-imidazolecarboxamide <=> Tetrahydrofolate + 1-(5'-Phosphoribosyl)-5-formamido-4-imidazolecarboxamide (R04560, EC 2.1.2.3). Catalysed by phosphoribosylaminoimidazolecarboxamide formyltransferase / IMP cyclohydrolase: purH (JFL75_06530).

The pathway described above: One carbon pool by folate - Breznakiella homolactica
KEGG pathway bhc00670
Class: Metabolism > Metabolism of cofactors and vitamins

## Modules complete in this genome
  C1-unit interconversion, eukaryotes (M00141)
  Glycine cleavage system (M00621)
